Organism: Glycine max
Source: MapMan bin assignment (MapMan store resource 533)

Genes assigned to this bin (2):
- UGT708D1 (UDP-glucose:2-hydroxyflavanone C-glucosyltransferase)
- LOC100816555 (UDP-glycosyltransferase 708D1-like)

MapMan bin: Protein modification > glycosylation > C-linked glycosylation > C-glucosyltransferase (CGT)
Identifier: 18.1.3.1
Parent bin: Protein modification > glycosylation > C-linked glycosylation
